indole-3-acetate inactivation VIII

Organism: Triticum urartu
Source: WheataCyc enzyme list, placed on PMN pathways by enzyme name (computationally predicted pathway/genome database)

Reaction steps:
1. (indol-3-yl)acetate + L-phenylalanine + ATP => H+ + indole-3-acetyl-phenylalanine + AMP + diphosphate (EC 6.3; RXN-9084)
   enzyme: indole-3-acetyl-phenylalanine synthetase, encoded by TuG1812G0400001313.01, TuG1812G0200000001.01, TuG1812G0200001181.01, TuG1812G0200001446.01, TuG1812G0200001929.01, TuG1812G0300003483.01, TuG1812G0300003639.01, TuG1812G0700000696.01, TuG1812G0500002794.01
2. (indol-3-yl)acetate + L-valine + ATP => H+ + indole-3-acetyl-valine + AMP + diphosphate (EC 6.3; RXN-9083)
   enzyme: indole-3-acetyl-valine synthetase, encoded by TuG1812G0200000001.01, TuG1812G0200001446.01, TuG1812G0200001929.01, TuG1812G0300003483.01, TuG1812G0300003639.01, TuG1812G0500002794.01
3. (indol-3-yl)acetate + L-glutamine + ATP => H+ + indole-3-acetyl-glutamine + AMP + diphosphate (EC 6.3; RXN-2948)
   enzyme: indole-3-acetyl-glutamine synthetase, encoded by TuG1812G0400001313.01, TuG1812G0200001181.01, TuG1812G0300003639.01, TuG1812G0700000696.01
   follows step 1
4. (indol-3-yl)acetate + L-glutamate + ATP => H+ + indole-3-acetyl-glutamate + AMP + diphosphate (EC 6.3; RXN-2947)
   enzyme: indole-3-acetyl-glutamate synthetase, encoded by TuG1812G0400001313.01, TuG1812G0200000001.01, TuG1812G0200001181.01, TuG1812G0200001446.01, TuG1812G0200001929.01, TuG1812G0300003483.01, TuG1812G0300003639.01, TuG1812G0700000696.01, TuG1812G0500002794.01
   follows step 1, 2
5. (indol-3-yl)acetate + L-aspartate + ATP => H+ + indole-3-acetyl-L-aspartate + AMP + diphosphate (EC 6.3; RXN-2946)
   enzyme: indole-3-acetyl-aspartate synthetase, encoded by TuG1812G0400001313.01, TuG1812G0200000001.01, TuG1812G0200001181.01, TuG1812G0200001446.01, TuG1812G0200001929.01, TuG1812G0300003483.01, TuG1812G0300003639.01, TuG1812G0700000696.01, TuG1812G0500002794.01
   follows step 1, 2, 3
6. (indol-3-yl)acetate + L-alanine + ATP => H+ + indole-3-acetyl-L-alanine + AMP + diphosphate (EC 6.3; RXN-2944)
   enzyme: indole-3-acetyl-alanine synthetase, encoded by TuG1812G0400001313.01, TuG1812G0200001181.01, TuG1812G0300003639.01, TuG1812G0700000696.01
   follows step 1, 2, 3, 4
7. (indol-3-yl)acetate + L-leucine + ATP => H+ + indole-3-acetyl-L-leucine + diphosphate + AMP (EC 6.3; RXN-2945)
   no enzyme is linked to this step in the database
   follows step 1, 2, 3, 4, 5

Genes (9): TuG1812G0400001313.01, TuG1812G0200000001.01, TuG1812G0200001181.01, TuG1812G0200001446.01, TuG1812G0200001929.01, TuG1812G0300003483.01, TuG1812G0300003639.01, TuG1812G0700000696.01, TuG1812G0500002794.01

Identifier: PWY-6219
Synonyms: IAA-amino acid conjugate biosynthesis; indole-3-acetyl-amino acid conjugate biosynthesis; IAA-amide conjugate biosynthesis
Pathway class: Indole-3-acetate Inactivation
Evidence in the reference record: experimental
References: PMID 15659623

Summary (from the reference record of this pathway):
Indole-3-acetic acid (IAA), a prevalent form of auxin, is an important phytohormone that affects many aspects of plant development throughout the whole plant life cycle. IAA also plays a crucial role in allowing plants to respond to the biotic and abiotic stimuli they encounter [PMID 15749753]. IAA is subject to a number of biochemical modifications that regulate its activity and allow plants to fine tune their levels of active auxin [PMID 15749753]. IAA can be conjugated to a number of amino acids through the activity of enzymes with structural similarity to the firefly luciferase family of adenylate forming enzymes [PMID 15659623]. Some of these amino acid modifications can be reversed through the activity of amido hydrolases [PMID 7792259, 10072397], suggesting that some compounds, such as IAA-alanine and IAA-leucine, are storage forms of auxin that can be metabolized to contribute to the pool of free auxin [PMID 15659623]. Other IAA-amino acid conjugates, such as IAA-aspartate, are targeted for further breakdown ([PMID 9733548] (see indole-3-acetate degradation IV) and act as intermediates in IAA catabolic pathways. Given the importance of auxin homeostatic maintenance, the transcripts encoding several IAA-amido synthetases are up-regulated in response to applications of free auxin (rev in [PMID 15659623]). Together with an array of other IAA-based modification pathways (see superpathway of indole-3-acetate conjugate biosynthesis), IAA-amino acid conjugation appears to play a vital role in regulating the active levels of a potent phytohormone.
